1,6-anhydro-N-acetylmuramate degradation in Streptomyces viridochromogenes DSM 40736

Class: Amino-sugar metabolism. Proteins placed by automatic annotation (unreviewed entries).

Member: anhydro-N-acetylmuramic acid kinase (EC 2.7.1.170). Genes: anmK (SSQG_06690, D9X791)
  1,6-anhydro-N-acetyl-beta-muramate + ATP + H2O = N-acetyl-D-muramate 6-phosphate + ADP + H(+) [RHEA:24952]
